Purine catabolism in Paeniclostridium sordellii W2975
Subsystem of AGORA2 Paeniclostridium sordellii W2975, a genome-scale metabolic model of Paeniclostridium sordellii W2975, version 2.01. It holds 9 reactions and 11 genes.
Reactions are grouped by the subsystem they have in other AGORA2 strains.

- 5-amino-1-(5-phospho-D-ribosyl)imidazole-4-carboxylate + H+ -> 5-amino-1-(5-phospho-D-ribosyl)imidazole + CO2 in the cytoplasm. 5aizc decarboxylase (EC 4.1.1.21), encoded by (unknown gene and Paeniclostridium_sordellii_W2975__.RAST.CDS.3143) or Paeniclostridium_sordellii_W2975__.RAST.CDS.3143. MetaNetX MNXR81638.
- Adenosine + H2O + H+ -> Inosine + Ammonium in the cytoplasm. Adenosine Deaminase (EC 3.5.4.4), encoded by Paeniclostridium_sordellii_W2975__.RAST.CDS.632 or Paeniclostridium_sordellii_W2975__.RAST.CDS.159. Rhea 24411; KEGG R01560; MetaNetX MNXR95432.
- Inosine + phosphate <-> Hypoxanthine + alpha-D-Ribose 1-phosphate in the cytoplasm. Purine-Nucleoside Phosphorylase (Inosine) (EC 2.4.2.1, 2.4.2.15), encoded by Paeniclostridium_sordellii_W2975__.RAST.CDS.2126 or Paeniclostridium_sordellii_W2975__.RAST.CDS.1926 or Paeniclostridium_sordellii_W2975__.RAST.CDS.1295 or Paeniclostridium_sordellii_W2975__.RAST.CDS.275. Rhea 27649; KEGG R01863; MetaNetX MNXR103347.
- Deoxyinosine + phosphate <-> 2-Deoxy-D-ribose 1-phosphate + Hypoxanthine in the cytoplasm. Purine-Nucleoside Phosphorylase (Deoxyinosine) (EC 2.4.2.1, 2.4.2.4), encoded by Paeniclostridium_sordellii_W2975__.RAST.CDS.1926 or Paeniclostridium_sordellii_W2975__.RAST.CDS.1295 or Paeniclostridium_sordellii_W2975__.RAST.CDS.275 or Paeniclostridium_sordellii_W2975__.RAST.CDS.2126. Rhea 27753; KEGG R02748; MetaNetX MNXR103348.
- 2-deoxyadenosine + phosphate <-> 2-Deoxy-D-ribose 1-phosphate + Adenine in the cytoplasm. Purine-Nucleoside Phosphorylase (Deoxyadenosine) (EC 2.4.2.1), encoded by Paeniclostridium_sordellii_W2975__.RAST.CDS.2126 or Paeniclostridium_sordellii_W2975__.RAST.CDS.1295 or Paeniclostridium_sordellii_W2975__.RAST.CDS.1926 or Paeniclostridium_sordellii_W2975__.RAST.CDS.275. Rhea 27745; KEGG R02557; MetaNetX MNXR103344.
- Deoxyguanosine + phosphate <-> 2-Deoxy-D-ribose 1-phosphate + Guanine in the cytoplasm. Purine-Nucleoside Phosphorylase (Deoxyguanosine) (EC 2.4.2.1, 2.4.2.4), encoded by Paeniclostridium_sordellii_W2975__.RAST.CDS.2126 or Paeniclostridium_sordellii_W2975__.RAST.CDS.1295 or Paeniclostridium_sordellii_W2975__.RAST.CDS.1926 or Paeniclostridium_sordellii_W2975__.RAST.CDS.275. Rhea 27741; KEGG R01969; MetaNetX MNXR103346.
- Guanine + H2O + H+ -> Ammonium + Xanthine in the cytoplasm. Guanine Deaminase (EC 3.5.4.3), encoded by Paeniclostridium_sordellii_W2975__.RAST.CDS.2455. Rhea 14668; KEGG R01676; MetaNetX MNXR100464.
- Diphosphate + Xanthosine 5-phosphate <-> 5-Phospho-alpha-D-ribose 1-diphosphate + Xanthine in the cytoplasm. Xanthine phosphoribosyltransferase, reversible (EC 2.4.2.22, 2.4.2.8), encoded by Paeniclostridium_sordellii_W2975__.RAST.CDS.2072 or Paeniclostridium_sordellii_W2975__.RAST.CDS.2824 or Paeniclostridium_sordellii_W2975__.RAST.CDS.2689. MetaNetX MNXR70076.
- Guanosine + phosphate <-> Guanine + alpha-D-Ribose 1-phosphate in the cytoplasm. Purine-Nucleoside Phosphorylase (Guanosine) (EC 2.4.2.1, 2.4.2.15), encoded by Paeniclostridium_sordellii_W2975__.RAST.CDS.1926 or Paeniclostridium_sordellii_W2975__.RAST.CDS.1295 or Paeniclostridium_sordellii_W2975__.RAST.CDS.275 or Paeniclostridium_sordellii_W2975__.RAST.CDS.2126. Rhea 13236; KEGG R02147; MetaNetX MNXR103345.

Genes: Paeniclostridium_sordellii_W2975__.RAST.CDS.3143, Paeniclostridium_sordellii_W2975__.RAST.CDS.632, Paeniclostridium_sordellii_W2975__.RAST.CDS.159, Paeniclostridium_sordellii_W2975__.RAST.CDS.2455, Paeniclostridium_sordellii_W2975__.RAST.CDS.2126, Paeniclostridium_sordellii_W2975__.RAST.CDS.1295, Paeniclostridium_sordellii_W2975__.RAST.CDS.1926, Paeniclostridium_sordellii_W2975__.RAST.CDS.275, Paeniclostridium_sordellii_W2975__.RAST.CDS.2072, Paeniclostridium_sordellii_W2975__.RAST.CDS.2824, Paeniclostridium_sordellii_W2975__.RAST.CDS.2689